Gut microbiome atlas model msp_0995: Amino sugar and nucleotide sugar metabolism
Organism: unclassified Oribacterium (metagenomic species pangenome msp_0995)
21 reactions.
The model file names no subsystems; reactions are grouped by the subsystem or pathway that their identifiers have in BiGG, VMH, KEGG or MetaCyc, so a group may be only a fragment of its pathway.

1. Hexosaminidase, EC 3.2.1.52
   H2O + Chitobiose -> 2 N-Acetyl-D-glucosamine  (cytosol)

2. ATP:N-acetyl-D-glucosamine 6-phosphotransferase, EC 2.7.1.59
   ATP + N-Acetyl-D-glucosamine -> ADP + N-Acetyl-D-glucosamine 6-phosphate  (cytosol)

3. N-Acetyl-D-glucosamine-6-phosphate amidohydrolase, EC 3.5.1.25
   H2O + N-Acetyl-D-glucosamine 6-phosphate -> Acetate + D-Glucosamine phosphate  (cytosol)

4. D-Glucosamine-6-phosphate ketol-isomerase(deaminating), EC 3.5.99.6
   H2O + D-Glucosamine phosphate <-> NH3 + D-fructose-6-phosphate  (cytosol)

5. Acetyl-CoA:D-glucosamine-6-phosphate N-acetyltransferase, EC 2.3.1.4
   Acetyl-CoA + D-Glucosamine phosphate -> CoA + H+ + N-Acetyl-D-glucosamine 6-phosphate  (cytosol)

6. D-Glucosamine 1-phosphate 1,6-phosphomutase, EC 5.4.2.10, 5.4.2.2
   D-Glucosamine1-phosphate <-> D-Glucosamine phosphate  (cytosol)

7. Protein-N(pai)-phosphohistidine:sugar N(pai)-phosphotransferase, EC 2.7.1.69
   H+ + N-Acetyl-D-glucosamine + Protein N-pros-phosphohistidine -> N-Acetyl-D-glucosamine 6-phosphate + Protein histidine  (cytosol)

8. Protein-N(pai)-phosphohistidine:sugar N(pai)-phosphotransferase, EC 2.7.1.69
   N-Acetylmuramate + Protein N-pros-phosphohistidine <-> Protein histidine + MurNAc 6-phosphate  (cytosol)

9. CTP:N-acylneuraminate cytidylyltransferase, EC 2.7.7.43
   CTP + Neu5Ac -> PPi + CMP-N-acetylneuraminate  (cytosol)

10. ATP:D-glucosamine phosphotransferase, EC 2.7.1.1, 2.7.1.8
   ATP + GLUM -> ADP + D-Glucosamine phosphate  (cytosol)

11. ATP:D-galacturonate 1-phosphotransferase, EC 2.7.1.44
   ATP + D-Galacturonate -> ADP + D-Galacturonate 1-phosphate  (cytosol)

12. CDPglucose 4,6-hydro-lyase, EC 4.2.1.45
   CDP-glucose -> H2O + CDP-4-dehydro-6-deoxy-D-glucose  (cytosol)

13. CDP-4-dehydro-3,6-dideoxy-D-glucose:NAD+ 3-oxydoreductase, EC 1.17.1.1
   NADH + H+ + CDP-4-dehydro-6-deoxy-D-glucose -> H2O + NAD + CDP-4-dehydro-3,6-dideoxy-D-glucose  (cytosol)

14. CDP-4-dehydro-3,6-dideoxy-D-glucose:NADP+ 3-oxydoreductase, EC 1.17.1.1
   NADPH + H+ + CDP-4-dehydro-6-deoxy-D-glucose -> H2O + NADP + CDP-4-dehydro-3,6-dideoxy-D-glucose  (cytosol)

15. CTP:N-acylneuraminate cytidylyltransferase, EC 2.7.7.43
   CTP + NeuNGc -> PPi + CMP-NeuNGc  (cytosol)

16. Acetyl-CoA:D-glucosamine-1-phosphate N-acetyltransferase, EC 2.3.1.157, 2.3.1.4
   Acetyl-CoA + D-Glucosamine1-phosphate -> CoA + H+ + N-Acetyl-D-glucosamine1-phosphate  (cytosol)

17. UTP:N-acetyl-alpha-D-glucosamine-1-phosphate uridylyltransferase, EC 2.7.7.23
   UTP + N-Acetyl-D-glucosamine1-phosphate <-> PPi + UDP-N-acetylglucosamine  (cytosol)

18. UDP-N-acetyl-D-glucosamine 4-epimerase, EC 5.1.3.7
   UDP-N-acetylglucosamine <-> UDP-N-acetyl-D-galactosamine  (cytosol)

19. Phosphoenolpyruvate:UDP-N-acetyl-D-glucosamine, EC 2.5.1.7
   UDP-N-acetylglucosamine + Phosphoenolpyruvate <-> Phosphate + H+ + UDP-N-acetylglucosamine enolpyruvate  (cytosol)

20. UDP-N-acetylmuramate:NADP+ oxidoreductase, EC 1.1.1.158
   NADH + H+ + UDP-N-acetylglucosamine enolpyruvate -> NAD + UDP-MurNAc  (cytosol)

21. UDP-N-acetylmuramate:NADP+ oxidoreductase, EC 1.1.1.158
   NADPH + H+ + UDP-N-acetylglucosamine enolpyruvate -> NADP + UDP-MurNAc  (cytosol)